DNA strand Elongation

Organism: Vicia faba var. faba
Source: Plant Reactome R-VFA-9675823; GO: DNA strand elongation involved in DNA replication (GO:0006271)

Inferred computationally, by protein orthology, from the curated rice pathway; names of forms and residue numbers follow that pathway's proteins.

Part of: Synthesis of DNA
Contains the pathways:
- Lagging strand synthesis
- Leading strand synthesis

Participating genes (sub-pathways included) (18): Vfaba.Hedin2.R1.1g072200, Vfaba.Hedin2.R1.1g082320, Vfaba.Hedin2.R1.1g170840, Vfaba.Hedin2.R1.1g179760, Vfaba.Hedin2.R1.1g368720, Vfaba.Hedin2.R1.2g053400, Vfaba.Hedin2.R1.2g102040, Vfaba.Hedin2.R1.2g112680, Vfaba.Hedin2.R1.2g120200, Vfaba.Hedin2.R1.2g121640, Vfaba.Hedin2.R1.2g149960, Vfaba.Hedin2.R1.3g170080, Vfaba.Hedin2.R1.4g147320, Vfaba.Hedin2.R1.5g113680, Vfaba.Hedin2.R1.6g013440, Vfaba.Hedin2.R1.6g094000, Vfaba.Hedin2.R1.6g094040, Vfaba.Hedin2.R1.6g127760